Organism: Desulfopila aestuarii DSM 18488. Proteins placed by automatic annotation (unreviewed entries).

Sub-pathway: L-leucine from 3-methyl-2-oxobutanoate
Step 1 of 4: 2-isopropylmalate synthase (EC 2.3.3.13). Genes: leuA (SAMN02745220_03743, A0A1M7YEI3)
  3-methyl-2-oxobutanoate + acetyl-CoA + H2O = (2S)-2-isopropylmalate + CoA + H(+) [RHEA:21524]
Step 2 of 4: 3-isopropylmalate dehydratase (EC 4.2.1.33). Genes: leuD (SAMN02745220_03138, A0A1M7YBA6), leuC (SAMN02745220_03137, A0A1M7YBC0), leuC (SAMN02745220_03276, A0A1M7YC23)
  (2R,3S)-3-isopropylmalate = (2S)-2-isopropylmalate [RHEA:32287]
Step 3 of 4: 3-isopropylmalate dehydrogenase (EC 1.1.1.85). Genes: leuB (SAMN02745220_02465, A0A1M7Y817)
  (2R,3S)-3-isopropylmalate + NAD(+) = 4-methyl-2-oxopentanoate + CO2 + NADH [RHEA:32271]
Step 4 of 4: branched-chain-amino-acid transaminase (EC 2.6.1.42). Genes: SAMN02745220_03194 (A0A1M7YBH0)
  L-isoleucine + 2-oxoglutarate = (S)-3-methyl-2-oxopentanoate + L-glutamate [RHEA:24801]
  L-leucine + 2-oxoglutarate = 4-methyl-2-oxopentanoate + L-glutamate [RHEA:18321]
  L-valine + 2-oxoglutarate = 3-methyl-2-oxobutanoate + L-glutamate [RHEA:24813]

Pathway: L-leucine biosynthesis (amino-acid biosynthesis) in Desulfopila aestuarii DSM 18488.
